Glycerol degradation via glycerol kinase pathway in Colletotrichum simmondsii

Class: Polyol metabolism. Proteins placed by automatic annotation (unreviewed entries).

Other members. Genes: CSIM01_12087 (A0A135SD49), CSIM01_08387 (A0A135SYB3)
